AGORA2 Edwardsiella tarda FL95 01: Glutamate metabolism
Organism: Edwardsiella tarda FL95 01
8 reactions and 11 genes.

1. glutamate racemase, EC 5.1.1.3
   D-Glutamate <-> L-glutamate  (cytosol)
   Genes: Edwardsiella_tarda_FL95_01__.RAST.CDS.3226

2. Glutamine Synthetase, EC 6.3.1.2
   ATP + L-glutamate + Ammonium -> ADP + L-glutamine + proton + hydrogenphosphate  (cytosol)
   Genes: Edwardsiella_tarda_FL95_01__.RAST.CDS.3253

3. glutaminase, EC 1.4.1.13, 1.4.7.1, 3.5.1.2, 3.5.1.38, 4.3.3.6, 6.3.4.2, 6.3.5.2, 6.3.5.4, 6.3.5.5
   L-glutamine + Water -> L-glutamate + Ammonium  (cytosol)
   Genes: (Edwardsiella_tarda_FL95_01__.RAST.CDS.3025 or Edwardsiella_tarda_FL95_01__.RAST.CDS.557) or Edwardsiella_tarda_FL95_01__.RAST.CDS.2540

4. Glutamate Decarboxylase, EC 4.1.1.15
   L-glutamate + proton -> 4-Aminobutanoate + Carbon dioxide  (cytosol)
   Genes: Edwardsiella_tarda_FL95_01__.RAST.CDS.555

5. glutamate dehydrogenase (NADP), EC 1.4.1.4
   L-glutamate + Water + Nicotinamide adenine dinucleotide phosphate <-> 2-Oxoglutarate + proton + Nicotinamide adenine dinucleotide phosphate - reduced + Ammonium  (cytosol)
   Genes: Edwardsiella_tarda_FL95_01__.RAST.CDS.129

6. L-Glutamate:NADP+ oxidoreductase (transaminating), EC 1.4.1.13
   2 L-glutamate + Nicotinamide adenine dinucleotide phosphate <-> 2-Oxoglutarate + L-glutamine + proton + Nicotinamide adenine dinucleotide phosphate - reduced  (cytosol)
   Genes: (Edwardsiella_tarda_FL95_01__.RAST.CDS.2778 or Edwardsiella_tarda_FL95_01__.RAST.CDS.1751) and Edwardsiella_tarda_FL95_01__.RAST.CDS.2777

7. 1-pyrroline-5-carboxylate dehydrogenase, EC 1.5.1.12
   1-Pyrroline-5-carboxylate + 2 Water + Nicotinamide adenine dinucleotide -> L-glutamate + proton + Nicotinamide adenine dinucleotide - reduced  (cytosol)
   Genes: Edwardsiella_tarda_FL95_01__.RAST.CDS.1650

8. 1-pyrroline-5-carboxylate dehydrogenase, EC 1.5.1.12
   L-Glutamate 5-semialdehyde + Water + Nicotinamide adenine dinucleotide -> L-glutamate + 2 proton + Nicotinamide adenine dinucleotide - reduced  (cytosol)
   Genes: Edwardsiella_tarda_FL95_01__.RAST.CDS.1650